Organism: Oleiharenicola lentus. Proteins placed by automatic annotation (unreviewed entries).

Sub-pathway: L-homoserine from L-aspartate
Step 1 of 3: aspartate kinase (EC 2.7.2.4). Genes: ESB00_11365 (A0A4Q1CBZ5)
  L-aspartate + ATP = 4-phospho-L-aspartate + ADP [RHEA:23776]
Step 1 of 3: aspartate kinase (EC 2.7.2.4); homoserine dehydrogenase (EC 1.1.1.3). Genes: thrA (ESB00_06115, A0A4Q1CCR3)
  L-aspartate + ATP = 4-phospho-L-aspartate + ADP [RHEA:23776]
  L-homoserine + NAD(+) = L-aspartate 4-semialdehyde + NADH + H(+) [RHEA:15757]
  L-homoserine + NADP(+) = L-aspartate 4-semialdehyde + NADPH + H(+) [RHEA:15761]
Step 2 of 3: aspartate-semialdehyde dehydrogenase (EC 1.2.1.11). Genes: asd (ESB00_10580, A0A4Q1CBJ8)
  L-aspartate 4-semialdehyde + phosphate + NADP(+) = 4-phospho-L-aspartate + NADPH + H(+) [RHEA:24284]

Sub-pathway: L-methionine from L-homocysteine (MetH route)
Step 1 of 1: methionine synthase (EC 2.1.1.13). Genes: metH (ESB00_04925, A0A4Q1C8G8)
  (6S)-5-methyl-5,6,7,8-tetrahydrofolate + L-homocysteine = (6S)-5,6,7,8-tetrahydrofolate + L-methionine [RHEA:11172]

Sub-pathway: O-acetyl-L-homoserine from L-homoserine
Step 1 of 1: homoserine O-acetyltransferase (EC 2.3.1.31). Genes: metXA (ESB00_06110, A0A4Q1C9B2)
  L-homoserine + acetyl-CoA = O-acetyl-L-homoserine + CoA [RHEA:13701]

Pathway: L-methionine biosynthesis via de novo pathway (amino-acid biosynthesis) in Oleiharenicola lentus.
